One subsystem of AGORA2 Centipeda periodontii DSM 2778, a genome-scale metabolic model of Centipeda periodontii DSM 2778, version 2.01: 30 reactions and 15 genes.

- D-Arabinose 5-phosphate + H2O + Phosphoenolpyruvate <-> 3-Deoxy-D-manno-octulosonate 8-phosphate + phosphate in the cytosol. 3-deoxy-D-manno-octulosonic-acid 8-phosphate synthease, reversible (EC 2.5.1.55), encoded by HMPREF9081_RS11720.
- H2O + 3-Deoxy-D-manno-octulosonate 8-phosphate -> 3-Deoxy-D-manno-2-octulosonate + phosphate in the cytosol. 3-deoxy-manno-octulosonate-8-phosphatase (EC 3.1.3.45), encoded by HMPREF9081_RS11710.
- CTP + 3-Deoxy-D-manno-2-octulosonate -> CMP-3-deoxy-D-manno-octulosonate + Diphosphate in the cytosol. 3-deoxy-manno-octulosonate cytidylyltransferase (EC 2.7.7.38), encoded by HMPREF9081_RS11725.
- CMP-3-deoxy-D-manno-octulosonate + KDO-lipid IV(A) <-> CMP + H+ + KDO(2)-lipid IV(A) in the cytosol. 3-deoxy-D-manno-octulosonic acid transferase (EC 2.4.99.13), encoded by HMPREF9081_RS11730.
- Dodecanoyl-ACP (n-C12:0ACP) + KDO(2)-lipid IV(A) -> acyl carrier protein + KDO(2)-lipid IV(A) with laurate in the cytosol. Endotoxin Synthesis (lauroyl transferase) (EC 2.3.1.-), encoded by HMPREF9081_RS03740 or HMPREF9081_RS11705.
- KDO(2)-lipid IV(A) with laurate + Myristoyl-ACP (n-C14:0ACP) -> acyl carrier protein + KDO(2)-lipid (A) in the cytosol. Endotoxin Synthesis (myristoyl transferase) (EC 2.3.1.-), no gene assigned.
- ADP-L-glycero-D-manno-heptose + KDO(2)-lipid (A) -> ADP + H+ + heptosyl-kdo2-lipidA in the cytosol. heptosyltransferase I (LPS core synthesis) (EC 2.4.1.-), encoded by HMPREF9081_RS12590.
- ADP-L-glycero-D-manno-heptose + heptosyl-kdo2-lipidA -> ADP + H+ + heptosyl-heptosyl-kdo2-lipidA in the cytosol. heptosyltransferase II (LPS core synthesis) (EC 2.4.1.-), encoded by HMPREF9081_RS12535 or HMPREF9081_RS12580.
- ATP + heptosyl-heptosyl-kdo2-lipidA -> ADP + H+ + phospho-heptosyl-heptosyl-kdo2-lipidA in the cytosol. LPS heptose kinase I (LPS core synthesis) (EC 2.7.1.166), no gene assigned.
- ADP-L-glycero-D-manno-heptose + phospho-heptosyl-heptosyl-kdo2-lipidA -> ADP + H+ + heptosyl-phospho-heptosyl-heptosyl-kdo2-lipidA in the cytosol. heptosyltransferase III (LPS core synthesis) (EC 2.4.1.-), no gene assigned.
- ATP + heptosyl-phospho-heptosyl-heptosyl-kdo2-lipidA -> ADP + H+ + phospho-heptosyl-phospho-heptosyl-heptosyl-kdo2-lipidA in the cytosol. LPS heptose kinase II (LPS core synthesis) (EC 2.7.1.167), no gene assigned.
- CMP-3-deoxy-D-manno-octulosonate + phospho-heptosyl-phospho-heptosyl-heptosyl-kdo2-lipidA -> CMP + H+ + kdo-phospho-heptosyl-phospho-heptosyl-heptosyl-kdo2-lipidA in the cytosol. 3-deoxy-D-manno-octulosonic acid transferase III (LPS core biosynthesis) (EC 2.4.99.12), no gene assigned.
- dTDP-L-rhamnose + kdo-phospho-heptosyl-phospho-heptosyl-heptosyl-kdo2-lipidA -> dTDP + H+ + inner core oligosaccharide lipid A (E coli) in the cytosol. rhamnosyltransferase I (LPS core biosynthesis) (EC 2.4.1.-), no gene assigned.
- inner core oligosaccharide lipid A (E coli) + UDPglucose -> glucosyl-inner core oligosaccharide lipid A + H+ + UDP in the cytosol. glucosyltransferase I (LPS core synthesis) (EC 2.4.1.-), no gene assigned.
- glucosyl-inner core oligosaccharide lipid A + UDPglucose -> galactosyl-glucosyl-inner core oligosaccharide lipid A + H+ + UDP in the cytosol. galactosyltransferase I (LPS core synthesis) (EC 2.4.1.-), no gene assigned.
- galactosyl-glucosyl-inner core oligosaccharide lipid A + UDPglucose -> glucosyl-galactosyl-glucosyl-inner core oligosaccharide lipid A + H+ + UDP in the cytosol. glucosyltransferase II (LPS core synthesis) (EC 2.4.1.-), no gene assigned.
- glucosyl-galactosyl-glucosyl-inner core oligosaccharide lipid A + UDPglucose -> glucosyl-glucosyl-galactosyl-glucosyl-inner core oligosaccharide lipid A + H+ + UDP in the cytosol. glucosyltransferase III (LPS core synthesis) (EC 2.4.1.-), no gene assigned.
- ADP-L-glycero-D-manno-heptose + glucosyl-glucosyl-galactosyl-glucosyl-inner core oligosaccharide lipid A -> ADP + core oligosaccharide lipid A + H+ in the cytosol. heptosyltransferase IV (LPS core synthesis) (EC 2.4.1.56), no gene assigned.
- CMP-3-deoxy-D-manno-octulosonate + 2,3,23-Tetrakis(beta-hydroxymyristoyl)-D-glucosaminyl-1,6-beta-D-glucosamine 1,4-bisphosphate -> CMP + H+ + KDO-lipid IV(A) in the cytosol. 3-deoxy-D-manno-octulosonic acid transferase (EC 2.4.99.12), encoded by HMPREF9081_RS11730.
- Sedoheptulose 7-phosphate <-> D-Glycero-D-manno-heptose 7-phosphate in the cytosol. sedoheptulose 7-phosphate isomerase (reversible) (EC 5.3.1.-), no gene assigned.
- ATP + D-Glycero-D-manno-heptose 7-phosphate -> ADP + D-Glycero-D-manno-heptose 1,7-bisphosphate + H+ in the cytosol. D-glycero-D-manno-heptose 7-phosphate kinase (EC 2.7.1.167, 2.7.7.70), no gene assigned.
- D-Glycero-D-manno-heptose 1,7-bisphosphate + H2O -> D-Glycero-D-manno-heptose 1-phosphate + phosphate in the cytosol. D-glycero-D-manno-heptose 1,7-bisphosphate phosphatase (EC 3.1.3.82, 3.1.3.83), encoded by HMPREF9081_RS12565.
- ATP + D-Glycero-D-manno-heptose 1-phosphate + H+ -> ADP-D-glycero-D-manno-heptose + Diphosphate in the cytosol. D-glycero-D-manno-hepose 1-phosphate adenyltransferase (EC 2.7.1.167, 2.7.7.70), no gene assigned.
- ADP-D-glycero-D-manno-heptose -> ADP-L-glycero-D-manno-heptose in the cytosol. ADP-D-glycero-D-manno-heptose epimerase (EC 5.1.3.20), encoded by HMPREF9081_RS12570.
- dTDP-4-dehydro-6-deoxy-L-mannose(2-) + H+ + NADPH <-> dTDP-L-rhamnose + NADP+ in the cytosol. dTDP-4-dehydrorhamnose reductase, reversible (EC 1.1.1.133), encoded by HMPREF9081_RS00980.
- H2O + UDP-3-O-(3-hydroxytetradecanoyl)-N-acetylglucosamine -> Acetate + UDP-3-O-(3-hydroxytetradecanoyl)-D-glucosamine in the cytosol. UDP-3-O-acetylglucosamine deacetylase (EC 3.5.1.108), encoded by HMPREF9081_RS11760.
- (R)-3-Hydroxytetradecanoyl-[acyl-carrier protein] + UDP-3-O-(3-hydroxytetradecanoyl)-D-glucosamine -> acyl carrier protein + H+ + UDP-2,3-bis(3-hydroxytetradecanoyl)glucosamine in the cytosol. UDP-3-O-(3-hydroxymyristoyl)glucosamine acyltransferase (EC 2.3.1.191), encoded by HMPREF9081_RS03735.
- 2,3-Bis(3-hydroxytetradecanoyl)-beta-D-glucosaminyl 1-phosphate + UDP-2,3-bis(3-hydroxytetradecanoyl)glucosamine -> H+ + Lipid A Disaccharide + UDP in the cytosol. Lipid A disaccaride synthase (EC 2.4.1.182), encoded by HMPREF9081_RS11740.
- ATP + Lipid A Disaccharide -> ADP + H+ + 2,3,23-Tetrakis(beta-hydroxymyristoyl)-D-glucosaminyl-1,6-beta-D-glucosamine 1,4-bisphosphate in the cytosol. Tetraacyldisaccharide 4kinase (EC 2.7.1.130), no gene assigned.
- H2O + UDP-2,3-bis(3-hydroxytetradecanoyl)glucosamine -> 2 H+ + 2,3-Bis(3-hydroxytetradecanoyl)-beta-D-glucosaminyl 1-phosphate + UMP in the cytosol. UDP-sugar hydrolase (EC 3.6.1.45), no gene assigned.

Genes: HMPREF9081_RS12570, HMPREF9081_RS11730, HMPREF9081_RS03740, HMPREF9081_RS11705, HMPREF9081_RS12565, HMPREF9081_RS12590, HMPREF9081_RS12535, HMPREF9081_RS12580, HMPREF9081_RS11725, HMPREF9081_RS11710, HMPREF9081_RS11720, HMPREF9081_RS11740, HMPREF9081_RS00980, HMPREF9081_RS03735, HMPREF9081_RS11760

Subsystem: Lipopolysaccharide biosynthesis